Organism: Desulfoluna limicola ASN36, genome GCF_021654575.1 (Thermodesulfobacteriota); 7 of 10 orthologous groups of one pathway present.

- ThrA, Homoserine dehydrogenase (COG0460; EC 1.1.1.3): L6434_RS11490 (WP_236893041.1, 433 aa)
  (1) L-homoserine + NAD(+) = L-aspartate 4-semialdehyde + NADH + H(+). (2) L-homoserine + NADP(+) = L-aspartate 4-semialdehyde + NADPH + H(+)
- MET2, Homoserine O-acetyltransferase (COG2021; EC 2.3.1.31): L6434_RS09750 (WP_236892709.1, 436 aa), L6434_RS09755 (WP_236892710.1, 441 aa), L6434_RS09760 (WP_236892711.1, 822 aa), L6434_RS20860 (WP_236890047.1, 373 aa)
  L-homoserine + acetyl-CoA = O-acetyl-L-homoserine + CoA
- MET17, O-acetylhomoserine sulfhydrylase (COG2873; EC 2.5.1.49): L6434_RS12650 (WP_236888420.1, 425 aa), L6434_RS20855 (WP_236890046.1, 416 aa)
  O-acetyl-L-homoserine + methanethiol = L-methionine + acetate + H(+)
- MetE, Methionine synthase II (cobalamin-independent) (COG0620; EC 2.1.1.14): L6434_RS15840 (WP_236889053.1, 355 aa)
  5-methyltetrahydropteroyltri-L-glutamate + L-homocysteine = tetrahydropteroyltri-L-glutamate + L-methionine
- MetH1, Methionine synthase I (cobalamin-dependent), methyltransferase domain (COG0646; EC 2.1.1.13): L6434_RS19415 (WP_236889787.1, 1189 aa)
  (6S)-5-methyl-5,6,7,8-tetrahydrofolate + L-homocysteine = (6S)-5,6,7,8-tetrahydrofolate + L-methionine
- MetH2, Methionine synthase I, cobalamin-binding domain (COG1410; EC 2.1.1.13): L6434_RS02955 (WP_236891268.1, 266 aa), L6434_RS07405 (WP_236892234.1, 266 aa), L6434_RS08195 (WP_236892409.1, 295 aa), L6434_RS19415 (WP_236889787.1, 1189 aa)
  (6S)-5-methyl-5,6,7,8-tetrahydrofolate + L-homocysteine = (6S)-5,6,7,8-tetrahydrofolate + L-methionine
- MetK, S-adenosylmethionine synthetase (COG0192; EC 2.5.1.6): L6434_RS18870 (WP_236889684.1, 390 aa)
  L-methionine + ATP + H2O = S-adenosyl-L-methionine + phosphate + diphosphate
Not found in this genome: MetA (COG1897), MetC (COG0626), MetK2 (COG1812)

Pathway or system: Methionine biosynthesis.
